# Fructose and mannose metabolism - Trinickia violacea
KEGG pathway tvl00051
Organism: Trinickia violacea (Prokaryotes > Bacteria > Betaproteobacteria > Trinickia)
The steps and any description are KEGG's general ones. This genome's genes are matched to them by orthology.
Only part of this genome's gene assignments is listed here.
Class: Metabolism > Carbohydrate metabolism

## GDP-Man biosynthesis, Fru-6P => GDP-Man (module M01000, complete in this genome)
1) D-Fructose 6-phosphate <=> D-Mannose 6-phosphate. D-Mannose 6-phosphate <=> D-Fructose 6-phosphate (R00772, EC 5.3.1.8). Catalysed by mannose-1-phosphate guanylyltransferase / mannose-6-phosphate isomerase: FAZ95_38065.
2) D-Mannose 6-phosphate <=> D-Mannose 1-phosphate (R01818, EC 5.4.2.8). Catalysed by phosphomannomutase / phosphoglucomutase: FAZ95_17155.
3) D-Mannose 1-phosphate => GDP-mannose. GTP + D-Mannose 1-phosphate <=> Diphosphate + GDP-mannose (R00885, EC 2.7.7.13). Catalysed by mannose-1-phosphate guanylyltransferase / mannose-6-phosphate isomerase: FAZ95_38065.

## Further reactions
* GDP-mannose => GDP-4-dehydro-6-deoxy-D-mannose. GDP-mannose <=> GDP-4-dehydro-6-deoxy-D-mannose + H2O (R00888, EC 4.2.1.47). Catalysed by GDPmannose 4,6-dehydratase: gmd (FAZ95_18010), gmd (FAZ95_25260).
* D-Fructose => D-Fructose 6-phosphate. ATP + D-Fructose <=> ADP + D-Fructose 6-phosphate (R00760, EC 2.7.1.4). Catalysed by fructokinase: FAZ95_01575.
* D-Fructose 1,6-bisphosphate => D-Fructose 6-phosphate. D-Fructose 1,6-bisphosphate + H2O <=> D-Fructose 6-phosphate + Orthophosphate (R00762, EC 3.1.3.11). Catalysed by fructose-1,6-bisphosphatase I: FAZ95_16495.
* D-Fructose 1,6-bisphosphate <=> D-Glyceraldehyde 3-phosphate. D-Fructose 1,6-bisphosphate <=> Glycerone phosphate + D-Glyceraldehyde 3-phosphate (R01068, EC 4.1.2.13). Catalysed by fructose-bisphosphate aldolase, class I: FAZ95_20500; fructose-bisphosphate aldolase, class II: FAZ95_03665.
* D-Glyceraldehyde 3-phosphate <=> Glycerone phosphate (R01015, EC 5.3.1.1). Catalysed by triosephosphate isomerase (TIM): FAZ95_05985, FAZ95_34895.
* D-Fructose 1-phosphate <=> Glycerone phosphate + D-Glyceraldehyde (R02568, EC 4.1.2.13). Catalysed by fructose-bisphosphate aldolase, class I: FAZ95_20500; fructose-bisphosphate aldolase, class II: FAZ95_03665.
* L-Rhamnofuranose => L-Rhamnono-1,4-lactone. L-Rhamnofuranose + NAD+ <=> L-Rhamnono-1,4-lactone + NADH + H+ (R03942, EC 1.1.1.173). Catalysed by L-rhamnose 1-dehydrogenase: FAZ95_33600.
* L-Rhamnonate => 2-Dehydro-3-deoxy-L-rhamnonate. L-Rhamnonate <=> 2-Dehydro-3-deoxy-L-rhamnonate + H2O (R03774, EC 4.2.1.90). Catalysed by L-rhamnonate dehydratase: rhmD (FAZ95_33605).
* alpha-D-Glucose <=> D-Fructose (R00878, EC 5.3.1.5). Catalysed by xylose isomerase: xylA (FAZ95_18320).
* L-Fuconate => 2-Dehydro-3-deoxy-L-fuconate. L-Fuconate <=> 2-Dehydro-3-deoxy-L-fuconate + H2O (R03688, EC 4.2.1.68). Catalysed by L-fuconate dehydratase: FAZ95_28415.
* L-Rhamnose => L-Rhamnono-1,4-lactone. L-Rhamnose + NADP+ <=> L-Rhamnono-1,4-lactone + NADPH + H+ (R10788, EC 1.1.1.377, 1.1.1.378). Catalysed by L-rhamnose 1-dehydrogenase: FAZ95_33600.
* L-Rhamnose => L-Rhamnono-1,4-lactone. L-Rhamnose + NAD+ <=> L-Rhamnono-1,4-lactone + NADH + H+ (R10995, EC 1.1.1.378). Catalysed by L-rhamnose 1-dehydrogenase: FAZ95_33600.

## Modules complete in this genome
* GDP-Man biosynthesis, Fru-6P => GDP-Man (M01000)
* GDP-D-Rha biosynthesis, GDP-Man => GDP-D-Rha (M01018)
* GDP-6-deoxy-Tal biosynthesis, GDP-Man => GDP-6-deoxy-Tal (M01019)
